Alpha-ribazole biosynthesis in Lacibacter sediminis

Class: Nucleoside biosynthesis. Proteins placed by automatic annotation (unreviewed entries).

Sub-pathway: alpha-ribazole from 5,6-dimethylbenzimidazole
Step 1 of 2: nicotinate-nucleotide--dimethylbenzimidazole phosphoribosyltransferase (EC 2.4.2.21). Genes: cobT (H4075_18145, A0A7G5XES2)
  5,6-dimethylbenzimidazole + nicotinate beta-D-ribonucleotide = alpha-ribazole 5'-phosphate + nicotinate + H(+) [RHEA:11196]
